UDP-N-acetyl-alpha-D-glucosamine biosynthesis in Photobacterium chitinilyticum

Class: Nucleotide-sugar biosynthesis. Proteins placed by automatic annotation (unreviewed entries).

Sub-pathway: UDP-N-acetyl-alpha-D-glucosamine from N-acetyl-alpha-D-glucosamine 1-phosphate
Step 1 of 1: UDP-N-acetylglucosamine diphosphorylase (EC 2.7.7.23); glucosamine-1-phosphate N-acetyltransferase (EC 2.3.1.157). Genes: glmU (EDI28_23170, A0A3S3R615)
  N-acetyl-alpha-D-glucosamine 1-phosphate + UTP + H(+) = UDP-N-acetyl-alpha-D-glucosamine + diphosphate [RHEA:13509]
  alpha-D-glucosamine 1-phosphate + acetyl-CoA = N-acetyl-alpha-D-glucosamine 1-phosphate + CoA + H(+) [RHEA:13725]
